Organism: Cardamine hirsuta
Source: MapMan bin assignment (PLAZA 5.0)

Genes assigned to this bin (1):
- CARHR030490

MapMan bin: Protein homeostasis > ubiquitin-proteasome system > ubiquitin-fold protein conjugation > Cullin-based ubiquitylation complexes > SKP1-CUL1-FBX (SCF) E3 ubiquitin ligase complexes > F-BOX substrate adaptor activities > substrate adaptor (UFO)
Identifier: 19.2.2.8.1.4.1
Parent bin: Protein homeostasis > ubiquitin-proteasome system > ubiquitin-fold protein conjugation > Cullin-based ubiquitylation complexes > SKP1-CUL1-FBX (SCF) E3 ubiquitin ligase complexes > F-BOX substrate adaptor activities
